Organism: Streptomyces arboris. Proteins placed by automatic annotation (unreviewed entries).

Sub-pathway: L-methionine from S-methyl-5-thio-alpha-D-ribose 1-phosphate
Step 1 of 6: S-methyl-5-thioribose-1-phosphate isomerase (EC 5.3.1.23). Genes: mtnA (F5983_31845, A0A5N5ED49)
  5-(methylsulfanyl)-alpha-D-ribose 1-phosphate = 5-(methylsulfanyl)-D-ribulose 1-phosphate [RHEA:19989]

Pathway: L-methionine biosynthesis via salvage pathway (amino-acid biosynthesis) in Streptomyces arboris.
